A KEGG organism pathway
Organism: Burkholderia multivorans ATCC 17616 (Tohoku) (Prokaryotes > Bacteria > Betaproteobacteria > Burkholderia)
Projected from a reference pathway through KEGG orthologs, so not all of it need apply to this organism.

Genes
- BMULJ_04026: putative glycosyl transferase [K11936; EC 2.4.1.-]
- cysE (BMULJ_02057): serine O-acetyltransferase [K00640; EC 2.3.1.30]
- cysE (BMULJ_03228): serine O-acetyltransferase [K00640; EC 2.3.1.30]

Name of this pathway: Exopolysaccharide biosynthesis - Burkholderia multivorans ATCC 17616 (Tohoku)
KEGG pathway bmj00543
Class: Metabolism > Glycan biosynthesis and metabolism
